Organism: Hordeum vulgare
Source: MapMan bin assignment (PLAZA 5.0)

Genes assigned to this bin (1):
- Horvu_MOREX_6H01G209000

MapMan bin: Amino acid metabolism > degradation > arginine > urease accessory protein activities > urease accessory protein (ureD)
Identifier: 4.2.1.3.1
Parent bin: Amino acid metabolism > degradation > arginine > urease accessory protein activities
